# Arginine biosynthesis - Phycobium rhodophyticola
KEGG pathway prhd00220
Organism: Phycobium rhodophyticola (Prokaryotes > Bacteria > Alphaproteobacteria > Phycobium)
Projected from a reference pathway through KEGG orthologs, so not all of it need apply to this organism.
Only part of this genome's gene assignments is listed here.
Class: Metabolism > Amino acid metabolism

## Arginine biosynthesis, ornithine => arginine (module M00844, partly present)
Step 1: Carbamoyl phosphate + L-Ornithine => L-Citrulline. Carbamoyl phosphate + L-Ornithine <=> Orthophosphate + L-Citrulline (R01398, EC 2.1.3.3). Catalysed by ornithine carbamoyltransferase: argF (N4R57_17145).
Step 2: L-Citrulline + L-Aspartate => N-(L-Arginino)succinate. Reaction R01954.
Step 3: N-(L-Arginino)succinate => L-Arginine + Fumarate. N-(L-Arginino)succinate <=> Fumarate + L-Arginine (R01086, EC 4.3.2.1). Catalysed by argininosuccinate lyase: argH (N4R57_14540).

## Further reactions
N-Acetyl-L-glutamate 5-phosphate => N-Acetyl-L-glutamate 5-semialdehyde. N-Acetyl-L-glutamate 5-semialdehyde + Orthophosphate + NADP+ <=> N-Acetyl-L-glutamate 5-phosphate + NADPH + H+ (R03443, EC 1.2.1.38). Catalysed by N-acetyl-gamma-glutamyl-phosphate reductase: argC (N4R57_10410).
L-Glutamine => Carbamoyl phosphate. 2 ATP + L-Glutamine + HCO3- + H2O <=> 2 ADP + Orthophosphate + L-Glutamate + Carbamoyl phosphate (R00575, EC 6.3.5.5). Catalysed by carbamoyl-phosphate synthase large subunit: carB (N4R57_03670).
L-Glutamine => Ammonia. L-Glutamine + H2O <=> L-Glutamate + Ammonia (R00256, EC 6.3.5.5). Catalysed by carbamoyl-phosphate synthase large subunit: carB.
Urea => Ammonia + HCO3-. Urea + 2 H2O <=> HCO3- + 2 Ammonia (R13420, EC 3.5.1.5). Catalysed by urease subunit alpha: ureC (N4R57_16530); urease subunit beta: N4R57_16535.
